Organism: Coleophoma cylindrospora. Proteins placed by automatic annotation (unreviewed entries).

Sub-pathway: (S)-malate from isocitrate
Step 2 of 2: malate synthase (EC 2.3.3.9). Genes: BP6252_04556 (A0A3D8S0X3)
  glyoxylate + acetyl-CoA + H2O = (S)-malate + CoA + H(+) [RHEA:18181]

Pathway: glyoxylate cycle (carbohydrate metabolism) in Coleophoma cylindrospora.
